# Protein homeostasis > ubiquitin-proteasome system > ubiquitin-fold protein conjugation > RUB/NEDD8 conjugation (neddylation)

Organism: Malus domestica
Source: MapMan bin assignment (PLAZA 5.0)

Protein homeostasis > ubiquitin-proteasome system > ubiquitin-fold protein conjugation > RUB/NEDD8 conjugation (neddylation) > ubiquitin-fold protein (RUB) (3):
MD10G1205300 MD12G1050500 MD14G1049000

Protein homeostasis > ubiquitin-proteasome system > ubiquitin-fold protein conjugation > RUB/NEDD8 conjugation (neddylation) > RUB activating E1 heterodimer (4):
MD09G1109000, MD13G1185500, MD16G1186500, MD17G1097000

Protein homeostasis > ubiquitin-proteasome system > ubiquitin-fold protein conjugation > RUB/NEDD8 conjugation (neddylation) > RUB conjugation E2 protein (RCE1) (13):
MD00G1205500, MD00G1192300, MD00G1139700, MD02G1154300, MD15G1268600, MD08G1035500, MD00G1184500, MD00G1139500, MD01G1124700, MD15G1268700, MD02G1154200, MD00G1203300, MD00G1205100

Protein homeostasis > ubiquitin-proteasome system > ubiquitin-fold protein conjugation > RUB/NEDD8 conjugation (neddylation) > RUB ligase E3 activities (5):
- MD02G1196400
- MD07G1125100
- MD05G1234900
- MD10G1211100
- MD02G1195900

Identifier: 19.2.2.3
Parent bin: Protein homeostasis > ubiquitin-proteasome system > ubiquitin-fold protein conjugation
Child terms with annotated genes: Protein homeostasis > ubiquitin-proteasome system > ubiquitin-fold protein conjugation > RUB/NEDD8 conjugation (neddylation) > ubiquitin-fold protein (RUB) (3); Protein homeostasis > ubiquitin-proteasome system > ubiquitin-fold protein conjugation > RUB/NEDD8 conjugation (neddylation) > RUB activating E1 heterodimer (4); Protein homeostasis > ubiquitin-proteasome system > ubiquitin-fold protein conjugation > RUB/NEDD8 conjugation (neddylation) > RUB conjugation E2 protein (RCE1) (13); Protein homeostasis > ubiquitin-proteasome system > ubiquitin-fold protein conjugation > RUB/NEDD8 conjugation (neddylation) > RUB ligase E3 activities (5)
